Organism: Beta vulgaris
Source: MapMan bin assignment (PLAZA 5.0)

Genes assigned to this bin (2):
- EL10Ac4g08090
- EL10Ac6g15667

MapMan bin: Chromatin organisation > organelle machinery > SWI-B chromatin-remodeling complexes > component SWIB
Identifier: 12.6.1.1
Parent bin: Chromatin organisation > organelle machinery > SWI-B chromatin-remodeling complexes
